Organism: Mycobacterium arosiense ATCC BAA-1401 = DSM 45069. Proteins placed by automatic annotation (unreviewed entries).

Member: UDP-N-acetylglucosamine diphosphorylase (EC 2.7.7.23); glucosamine-1-phosphate N-acetyltransferase (EC 2.3.1.157). Genes: glmU (BST14_15195, A0A1W9ZEU1)
  N-acetyl-alpha-D-glucosamine 1-phosphate + UTP + H(+) = UDP-N-acetyl-alpha-D-glucosamine + diphosphate [RHEA:13509]
  alpha-D-glucosamine 1-phosphate + acetyl-CoA = N-acetyl-alpha-D-glucosamine 1-phosphate + CoA + H(+) [RHEA:13725]

Pathway: LPS lipid A biosynthesis (bacterial outer membrane biogenesis) in Mycobacterium arosiense ATCC BAA-1401 = DSM 45069.
